# Lipid metabolism > fatty acid metabolism > fatty acid degradation > glyoxylate cycle > aconitase

Organism: Glycine max
Source: MapMan bin assignment (MapMan store resource 533)

Genes assigned to this bin (7):
LOC100810088 glyma.14g105300 LOC100793264 LOC100778506 LOC100499625 LOC100811955 LOC100794803

Identifier: 5.1.9.6.2
Parent bin: Lipid metabolism > fatty acid metabolism > fatty acid degradation > glyoxylate cycle
